cell > division;RNA > regulation of transcription > SET-domain transcriptional regulator family;RNA > regulation of transcription > E2F/DP transcription factor family
Chlamydomonas reinhardtii, MapMan bin assignment (MapMan 3, JGI v5.5)

Parent bin: cell > division;RNA > regulation of transcription > SET-domain transcriptional regulator family;RNA > regulation of transcription

Genes assigned to this bin (1):
- CHLRE_13g573000v5 (uncharacterized protein)
